D-ribose degradation in Brevibacillus panacihumi W25

Class: Carbohydrate metabolism. Proteins placed by automatic annotation (unreviewed entries).

Sub-pathway: D-ribose 5-phosphate from beta-D-ribopyranose
Step 1 of 2: D-ribose pyranase (EC 5.4.99.62). Genes: rbsD (T458_20870, V6MD41)
  beta-D-ribopyranose = beta-D-ribofuranose [RHEA:25432]
Step 2 of 2: ribokinase (EC 2.7.1.15). Genes: rbsK (T458_20875, V6M3Y4), rbsK (T458_22045, V6M589)
  D-ribose + ATP = D-ribose 5-phosphate + ADP + H(+) [RHEA:13697]
